Araha.6997s0009 targets
Arabidopsis halleri, PlantRegMap

Method: promoter scan with the factor's binding motif, no further support

Genes with the motif in their promoter (389):
Araha.0091s0007 Araha.0138s0018 Araha.0138s0030 Araha.0173s0020 Araha.0238s0005 Araha.0321s0004 Araha.0361s0006 Araha.0393s0004 Araha.0464s0001 Araha.0602s0005 Araha.0626s0007 Araha.0626s0008 Araha.0632s0008 Araha.0650s0021 Araha.0661s0001 Araha.0661s0009 Araha.0687s0010 Araha.0764s0011 Araha.0783s0003 Araha.0792s0004 Araha.0863s0012 Araha.0892s0002 Araha.0897s0009 Araha.0971s0008 Araha.10004s0001
Araha.10135s0007 Araha.10249s0004 Araha.10262s0003 Araha.10283s0006 Araha.10286s0003 Araha.1036s0001 Araha.10571s0003 Araha.10584s0003 Araha.10656s0012 Araha.10772s0003 Araha.10778s0002 Araha.10896s0001 Araha.10914s0001 Araha.10914s0008 Araha.11050s0002 Araha.11265s0006 Araha.11287s0001 Araha.11348s0003 Araha.11408s0001 Araha.1140s0001 Araha.11451s0006 Araha.1159s0005 Araha.11601s0001 Araha.11664s0006 Araha.11664s0011
Araha.11756s0012 Araha.11756s0016 Araha.11756s0037 Araha.11756s0059 Araha.11756s0092 Araha.11756s0094 Araha.11756s0104 Araha.11756s0112 Araha.11756s0128 Araha.11756s0158 Araha.11756s0159 Araha.11756s0175 Araha.11756s0215 Araha.11756s0292 Araha.11756s0336 Araha.11756s0338 Araha.11756s0383 Araha.11756s0408 Araha.11756s0440 Araha.11872s0001 Araha.11900s0011 Araha.12075s0003 Araha.12133s0002 Araha.12210s0018 Araha.12291s0003
Araha.12291s0004 Araha.12291s0007 Araha.12291s0011 Araha.12397s0004 Araha.12478s0001 Araha.12501s0001 Araha.1252s0005 Araha.12544s0008 Araha.12575s0008 Araha.12605s0010 Araha.12619s0003 Araha.12661s0003 Araha.12795s0005 Araha.12795s0010 Araha.12798s0006 Araha.1283s0005 Araha.13184s0013 Araha.13266s0006 Araha.13360s0009 Araha.1373s0010 Araha.13863s0001 Araha.1388s0002 Araha.13924s0008 Araha.14007s0011 Araha.14034s0015
Araha.14227s0009 Araha.14473s0010 Araha.1448s0014 Araha.14524s0008 Araha.14613s0002 Araha.14758s0011 Araha.14782s0004 Araha.15314s0002 Araha.15603s0001 Araha.15647s0003 Araha.15695s0001 Araha.1578s0006 Araha.15831s0002 Araha.1602s0008 Araha.16031s0001 Araha.1610s0021 Araha.16110s0010 Araha.1612s0012 Araha.1612s0013 Araha.16136s0001 Araha.16221s0005 Araha.16337s0001 Araha.16359s0001 Araha.16452s0003 Araha.1645s0001
Araha.16488s0006 Araha.16688s0001 Araha.16723s0001 Araha.17356s0002 Araha.17452s0003 Araha.17454s0001 Araha.17553s0001 Araha.1835s0002 Araha.1835s0014 Araha.18459s0006 Araha.18459s0015 Araha.18609s0004 Araha.18696s0003 Araha.18704s0001 Araha.18756s0006 Araha.18909s0001 Araha.19071s0001 Araha.19157s0014 Araha.1929s0005 Araha.19449s0005 Araha.19449s0012 Araha.1947s0004 Araha.19538s0003 Araha.19731s0002 Araha.19779s0002
Araha.19845s0013 Araha.19888s0005 Araha.2004s0005 Araha.2017s0002 Araha.2017s0003 Araha.20236s0001 Araha.20324s0002 Araha.20800s0007 Araha.2084s0011 Araha.20861s0002 Araha.20917s0001 Araha.21141s0001 Araha.21181s0001 Araha.2119s0014 Araha.2152s0029 Araha.2152s0041 Araha.2163s0002 Araha.21766s0002 Araha.21766s0003 Araha.21964s0001 Araha.21995s0002 Araha.21995s0003 Araha.2214s0010 Araha.2214s0023 Araha.23208s0001
Araha.23208s0002 Araha.2321s0005 Araha.2321s0006 Araha.23250s0005 Araha.23250s0006 Araha.23368s0026 Araha.23598s0002 Araha.23599s0006 Araha.2370s0002 Araha.23826s0003 Araha.23851s0002 Araha.2395s0005 Araha.23995s0003 Araha.24007s0001 Araha.24127s0002 Araha.24337s0002 Araha.2449s0008 Araha.2452s0001 Araha.2474s0022 Araha.2504s0008 Araha.2504s0009 Araha.2505s0003 Araha.2506s0004 Araha.25089s0007 Araha.25099s0011
Araha.2511s0004 Araha.25214s0004 Araha.25370s0002 Araha.2549s0006 Araha.2584s0003 Araha.2584s0014 Araha.2594s0007 Araha.25974s0001 Araha.26185s0002 Araha.26260s0001 Araha.2637s0020 Araha.2660s0007 Araha.27097s0001 Araha.2714s0001 Araha.2717s0004 Araha.2734s0001 Araha.27592s0002 Araha.27695s0002 Araha.27704s0006 Araha.27748s0006 Araha.2779s0005 Araha.27996s0007 Araha.28943s0008 Araha.2908s0005 Araha.2933s0001
Araha.29571s0003 Araha.29752s0004 Araha.3034s0036 Araha.3045s0002 Araha.30530s0001 Araha.30814s0001 Araha.30814s0003 Araha.31136s0005 Araha.3147s0004 Araha.31929s0001 Araha.32599s0003 Araha.3284s0016 Araha.3284s0032 Araha.3284s0033 Araha.3285s0002 Araha.33049s0003 Araha.33351s0001 Araha.33615s0004 Araha.3362s0010 Araha.3362s0027 Araha.33970s0001 Araha.3403s0001 Araha.34065s0002 Araha.3425s0002 Araha.34343s0001
Araha.3468s0001 Araha.34789s0003 Araha.35465s0002 Araha.35465s0003 Araha.35929s0002 Araha.3642s0008 Araha.3691s0003 Araha.3712s0001 Araha.3774s0003 Araha.38071s0001 Araha.38495s0002 Araha.38864s0001 Araha.38864s0002 Araha.39277s0002 Araha.39510s0002 Araha.3975s0003 Araha.3975s0009 Araha.40035s0004 Araha.4010s0003 Araha.4010s0004 Araha.40600s0005 Araha.40961s0001 Araha.41373s0003 Araha.41376s0001 Araha.4168s0013
Araha.4189s0008 Araha.41952s0001 Araha.4200s0002 Araha.4221s0001 Araha.4221s0002 Araha.4235s0004 Araha.4235s0006 Araha.4339s0002 Araha.43502s0001 Araha.44697s0002 Araha.4474s0006 Araha.4531s0011 Araha.46068s0002 Araha.4647s0007 Araha.4647s0008 Araha.46502s0001 Araha.47042s0002 Araha.4706s0012 Araha.48067s0001 Araha.4820s0017 Araha.4822s0009 Araha.4848s0003 Araha.48665s0001 Araha.49082s0001 Araha.4940s0002
Araha.4945s0002 Araha.49666s0003 Araha.5006s0006 Araha.5006s0012 Araha.5020s0011 Araha.5052s0003 Araha.5052s0037 Araha.51012s0001 Araha.5150s0001 Araha.5150s0020 Araha.5259s0009 Araha.5280s0004 Araha.5318s0006 Araha.5354s0004 Araha.5365s0008 Araha.5387s0004 Araha.54230s0001 Araha.5436s0002 Araha.5534s0009 Araha.5534s0011 Araha.5675s0001 Araha.56902s0001 Araha.5715s0017 Araha.5785s0003 Araha.5988s0005
Araha.5988s0006 Araha.6249s0005 Araha.6332s0001 Araha.6382s0001 Araha.6394s0006 Araha.6436s0002 Araha.6538s0010 Araha.65638s0001 Araha.66128s0001 Araha.6616s0011 Araha.6618s0002 Araha.6699s0019 Araha.67621s0001 Araha.68360s0001 Araha.6872s0006 Araha.6970s0010 Araha.7025s0006 Araha.7050s0005 Araha.7166s0001 Araha.7176s0003 Araha.7206s0005 Araha.7223s0009 Araha.7254s0006 Araha.72635s0001 Araha.7305s0003
Araha.7314s0001 Araha.7363s0003 Araha.7400s0003 Araha.7400s0004 Araha.7438s0009 Araha.7438s0010 Araha.7513s0003 Araha.7575s0004 Araha.7575s0005 Araha.7652s0001 Araha.7743s0013 Araha.7767s0002 Araha.7767s0013 Araha.7767s0014 Araha.7805s0011 Araha.7942s0003 Araha.7955s0018 Araha.7955s0019 Araha.8060s0004 Araha.8060s0005 Araha.8092s0006 Araha.8220s0001 Araha.8306s0019 Araha.8356s0003 Araha.8526s0002
Araha.8600s0003 Araha.8625s0011 Araha.8671s0003 Araha.8760s0002 Araha.8775s0008 Araha.8800s0003 Araha.8824s0005 Araha.8888s0002 Araha.8888s0003 Araha.9110s0001 Araha.9185s0002 Araha.9271s0006 Araha.9505s0004 Araha.9992s0004
